# signalling > in sugar and nutrient physiology

Organism: Eucalyptus grandis
Source: MapMan bin assignment (MapMan 3, Phytozome 201)

Genes assigned to this bin (101):
EUGRSUZ_C00159, EUGRSUZ_C00161, EUGRSUZ_C00260, EUGRSUZ_C00262, EUGRSUZ_C00263, EUGRSUZ_C01622, EUGRSUZ_C01849, EUGRSUZ_C01852, EUGRSUZ_C01857, EUGRSUZ_C01862, EUGRSUZ_C01868, EUGRSUZ_C01870, EUGRSUZ_C01871, EUGRSUZ_C01873, EUGRSUZ_C01874, EUGRSUZ_C01908, EUGRSUZ_C02000, EUGRSUZ_C02002, EUGRSUZ_E03161, EUGRSUZ_E03163, EUGRSUZ_F00360, EUGRSUZ_G02257, EUGRSUZ_H00899, EUGRSUZ_I00140, EUGRSUZ_J03149,
EUGRSUZ_L00722, EUGRSUZ_L00724, EUGRSUZ_L00726, EUGRSUZ_L00903, EUGRSUZ_L00907, EUGRSUZ_L00908, EUGRSUZ_L01805, EUGRSUZ_L02190, EUGRSUZ_L02214, EUGRSUZ_L02423, EUGRSUZ_L02629, EUGRSUZ_L02750, EUGRSUZ_L03144, EUGRSUZ_L03145, EUGRSUZ_L03706, LOC104414302, LOC104416070, LOC104419046, LOC104419571, LOC104422153, LOC104422664, LOC104423259, LOC104424270, LOC104424336, LOC104424419,
LOC104424421, LOC104424422, LOC104424423, LOC104424761, LOC104425716, LOC104426199, LOC104428786, LOC104428788, LOC104428790, LOC104428791, LOC104428943, LOC104428986, LOC104429762, LOC104430403, LOC104430429, LOC104430661, LOC104433099, LOC104437180, LOC104438745, LOC104438746, LOC104438749, LOC104438860, LOC104438861, LOC104439305, LOC104439406,
LOC104439414, LOC104439415, LOC104439418, LOC104439680, LOC104439682, LOC104441444, LOC104446865, LOC104446866, LOC104446867, LOC104446868, LOC104446870, LOC104447968, LOC104447970, LOC104447971, LOC104447973, LOC104447974, LOC104447975, LOC104447978, LOC104448745, LOC104450413, LOC104451621, LOC104452845, LOC104452846, LOC104452847, LOC104456528,
XM_030628458.1

Further genes annotated to more specific terms (1):
- LOC104415295 (pyruvate dehydrogenase (acetyl-transferring) kinase, mitochondrial)

Identifier: 30.1
Parent bin: signalling
Child terms with annotated genes: signalling > in sugar and nutrient physiology > pyruvate dehydrogenase kinase (1)
